Organism: Mus musculus (translated from human by orthology)

Regulation collected from pathway and interaction resources:
- Gnb2 (Guanine nucleotide-binding protein G(I)/G(S)/G(T) subunit beta-2) inhibits [this gene product] [CA1; PMID 10692440, 11086994, 9009193]
- Camk2a (Calcium/calmodulin-dependent protein kinase type II subunit alpha) activates (majority of sources) or inhibits [this gene product] [CA1, Cui2007, SIGNOR, Wang, iPTMnet; PMID 9278528, 16982421]
- Prkca activates [this gene product] [CA1, Cui2007, Wang; PMID 8380626, 9278528]
- Dnajc5 (DnaJ homolog subfamily C member 5) inhibits [this gene product] [CA1, Cui2007, Wang; PMID 11086994]
- Signalling regulators without a cited paper, each activates [this gene product]: Cnr1 [Wang]
- Signalling regulators without a cited paper, each inhibits [this gene product]: Gss, Prnp [KEGG]; Snap25 [Cui2007, Wang]; Stx1a [KEGG, KEGG-MEDICUS, Wang]
- Signalling regulators without a cited paper, each acts on [this gene product]: Mapk1, Mapk3, Prkaca [iPTMnet]
- Phosphorylation at Ser2007 by Cdk5 [PhosphoSite]
- Phosphorylation at Ser2108 by Camk2a [SIGNOR; PMID 16982421]
- Phosphorylation at Ser2120 by Camk2a [SIGNOR; PMID 16982421]
- Binding partners, no direction known: Apba1 [HPRD, SPIKE; PMID 10455105, 12177192, 16007100]; Cacna2d1 [HINT, Wang; PMID 34234349, 34731621]; Cacnb1 [HINT, Wang; PMID 34731621]; Cacnb3 [HINT, HPRD, Wang; PMID 34234349, 12161429]; Pdlim5 [HPRD, SPIKE; PMID 12665800, 16713569]; Ppm1a [HPRD, Wang; PMID 15728831]

Target: Cacna1b
Identifier: O55017
Protein name: Voltage-dependent N-type calcium channel subunit alpha-1B